Siroheme biosynthesis in Bacillus swezeyi

Class: Porphyrin-containing compound metabolism. Proteins placed by automatic annotation (unreviewed entries).

Sub-pathway: sirohydrochlorin from precorrin-2
Step 1 of 1: precorrin-2 dehydrogenase (EC 1.3.1.76). Genes: BW143_04715 (A0A1R1RZ65)
  precorrin-2 + NAD(+) = sirohydrochlorin + NADH + 2 H(+) [RHEA:15613]
